Purine nucleoside salvage in Rothia amarae

Class: Purine metabolism. Proteins placed by automatic annotation (unreviewed entries).

Member: purine-nucleoside phosphorylase (EC 2.4.2.1). Genes: IDM48_08535 (A0A7H2BIC9)
  a purine 2'-deoxy-D-ribonucleoside + phosphate = a purine nucleobase + 2-deoxy-alpha-D-ribose 1-phosphate [RHEA:36431]
